EMBL GEMs Gilvimarinus polysaccharolyticus YN3: Murein Recycling
Organism: Gilvimarinus polysaccharolyticus YN3
23 reactions and 16 genes.
The model file names no subsystems; reactions are grouped by the subsystem or pathway that their identifiers have in BiGG, VMH, KEGG or MetaCyc, so a group may be only a fragment of its pathway.

reaction | equation | compartment | EC | gene rule | PMID
MDDEP3pp: Murein D,D-endopeptidase (murein5px4p) (periplasm) | H2O + Two disacharide linked murein units, pentapeptide crosslinked tetrapeptide (A2pm->D-ala) (middle of chain) -> Two linked disacharide pentapeptide and tetrapeptide murein units (uncrosslinked, middle of chain) | periplasm | - | WP_084005238.1 | -
MDDEP4pp: Murein D,D-endopeptidase (murein4px4px4p) (periplasm) | H2O + Three disacharide linked murein units (tetrapeptide crosslinked tetrapeptide (A2pm->D-ala) & tetrapeptide corsslinked tetrapeptide (A2pm->D-ala)) (middle of chain) -> Three disacharide linked murein units (tetrapeptide crosslinked tetrapeptide (A2pm->D-ala), one uncrosslinked tetrapaptide) (middle of chain) | periplasm | - | WP_084005238.1 | -
MLTGY4pp: Murein lytic transglycosylase (murein4px4p4p) (periplasm) | Three disacharide linked murein units (tetrapeptide crosslinked tetrapeptide (A2pm->D-ala), one uncrosslinked tetrapaptide) (middle of chain) -> N-Acetyl-D-glucosamine(anhydrous)N-Acetylmuramyl-tetrapeptide + Two disacharide linked murein units, tetrapeptide corsslinked tetrapeptide (A2pm->D-ala) (middle of chain) | periplasm | - | WP_049723692.1 or WP_084004997.1 or WP_084005076.1 or WP_084005135.1 or WP_084005276.1 | -
AGM4PApp: N-Acetyl-D-glucosamine(anhydrous)N-Acetylmuramyl-tetrapeptide amidase (periplasm) | N-Acetyl-D-glucosamine(anhydrous)N-Acetylmuramyl-tetrapeptide + H2O -> L-alanine-D-glutamate-meso-2,6-diaminoheptanedioate-D-alanine + N-Acetyl-D-glucosamine(anhydrous)N-Acetylmuramic acid | periplasm | - | WP_049723547.1 | -
AGMt2pp: GlcNAc-anhMurNAc transport in via proton symport (periplasm) | N-Acetyl-D-glucosamine(anhydrous)N-Acetylmuramic acid [periplasm] + H+ [periplasm] -> N-Acetyl-D-glucosamine(anhydrous)N-Acetylmuramic acid [cytosol] + H+ [cytosol] | several | - | WP_049721380.1 | -
AGMH: N-Acetyl-D-glucosamine(anhydrous)N-Acetylmuramyl beta -1,4-N-acetylglucosaminidase | N-Acetyl-D-glucosamine(anhydrous)N-Acetylmuramic acid + H2O -> N-Acetyl-D-glucosamine + 1,6-anhydrous-N-Acetylmuramate | cytosol | - | - | -
ACGAMK: N-acetylglucosamine kinase | N-Acetyl-D-glucosamine + ATP -> N-Acetyl-D-glucosamine 6-phosphate + ADP + H+ | cytosol | 2.7.1.59 | WP_049721506.1 | -
ANHMK: 1,6-anhydrous-N-Acetylmuramate kinase | 1,6-anhydrous-N-Acetylmuramate + ATP + H2O -> N-acetylmuramate 6-phosphate + ADP + H+ | cytosol | - | WP_049722620.1 | -
AGM4Pt2pp: GlcNAc-anhMurNAc tetrapeptide transport in via proton symport (periplasm) | N-Acetyl-D-glucosamine(anhydrous)N-Acetylmuramyl-tetrapeptide [periplasm] + H+ [periplasm] -> N-Acetyl-D-glucosamine(anhydrous)N-Acetylmuramyl-tetrapeptide [cytosol] + H+ [cytosol] | several | - | WP_049721380.1 | -
AGM4PA: N-Acetyl-D-glucosamine(anhydrous)N-Acetylmuramyl-tetrapeptide amidase | N-Acetyl-D-glucosamine(anhydrous)N-Acetylmuramyl-tetrapeptide + H2O -> L-alanine-D-glutamate-meso-2,6-diaminoheptanedioate-D-alanine + N-Acetyl-D-glucosamine(anhydrous)N-Acetylmuramic acid | cytosol | - | WP_049723600.1 | -
UM4PL: UDP-N-acetylmuramate:L-alanyl-gamma-D-glutamyl-meso-diaminopimelate-D-alanine ligase | L-alanine-D-glutamate-meso-2,6-diaminoheptanedioate-D-alanine + ATP + UDP-N-acetylmuramate -> ADP + H+ + Phosphate + UDP-N-acetylmuramoyl-L-alanyl-D-gamma-glutamyl-meso-2,6-diaminopimelate-D-alanine | cytosol | - | WP_049722711.1 | -
UM4PCP: UDP-N-acetylmuramoyl-L-alanyl-D-gamma-glutamyl-meso-2,6-diaminopimelate-D-alanine L,D-carboxypeptidase | H2O + UDP-N-acetylmuramoyl-L-alanyl-D-gamma-glutamyl-meso-2,6-diaminopimelate-D-alanine -> D-Alanine + UDP-N-acetylmuramoyl-L-alanyl-D-gamma-glutamyl-meso-2,6-diaminopimelate | cytosol | - | - | -
MDDEP1pp: Murein D,D-endopeptidase (murein4px4p) (periplasm) | H2O + Two disacharide linked murein units, tetrapeptide corsslinked tetrapeptide (A2pm->D-ala) (middle of chain) -> Two linked disacharide tetrapeptide murein units (uncrosslinked, middle of chain) | periplasm | - | WP_084005238.1 | -
MLTGY1pp: Murein lytic transglycosylase (murein4p4p) (periplasm) | Two linked disacharide tetrapeptide murein units (uncrosslinked, middle of chain) -> 2 N-Acetyl-D-glucosamine(anhydrous)N-Acetylmuramyl-tetrapeptide | periplasm | - | WP_049723692.1 or WP_084004997.1 or WP_084005076.1 or WP_084005135.1 or WP_084005276.1 | -
MLDEP2pp: Murein L,D-endopeptidase (murein5px3p) (periplasm) | H2O + Two disacharide linked murein units, pentapeptide corsslinked tripeptide (A2pm->A2pm) (middle of chain) -> Two linked disacharide pentapeptide and tripeptide murein units (uncrosslinked, middle of chain) | periplasm | - | WP_049721479.1 or WP_049723236.1 or WP_049723582.1 or WP_084005153.1 | -
MLTGY2pp: Murein lytic transglycosylase (murein4p3p) (periplasm) | Two linked disacharide tetrapeptide and tripeptide murein units (uncrosslinked, middle of chain) -> N-Acetyl-D-glucosamine(anhydrous)N-Acetylmuramyl-tripeptide + N-Acetyl-D-glucosamine(anhydrous)N-Acetylmuramyl-tetrapeptide | periplasm | - | WP_049723692.1 or WP_084004997.1 or WP_084005076.1 or WP_084005135.1 or WP_084005276.1 | -
AGM3PApp: N-Acetyl-D-glucosamine(anhydrous)N-Acetylmuramyl-tripeptide amidase (periplasm) | N-Acetyl-D-glucosamine(anhydrous)N-Acetylmuramyl-tripeptide + H2O -> L-alanine-D-glutamate-meso-2,6-diaminoheptanedioate + N-Acetyl-D-glucosamine(anhydrous)N-Acetylmuramic acid | periplasm | - | WP_049723547.1 | -
AGM3Pt2pp: GlcNAc-anhMurNAc tripeptide transport in via proton symport (periplasm) | N-Acetyl-D-glucosamine(anhydrous)N-Acetylmuramyl-tripeptide [periplasm] + H+ [periplasm] -> N-Acetyl-D-glucosamine(anhydrous)N-Acetylmuramyl-tripeptide [cytosol] + H+ [cytosol] | several | - | WP_049721380.1 | -
AGM3PA: N-Acetyl-D-glucosamine(anhydrous)N-Acetylmuramyl-tripeptide amidase | N-Acetyl-D-glucosamine(anhydrous)N-Acetylmuramyl-tripeptide + H2O -> L-alanine-D-glutamate-meso-2,6-diaminoheptanedioate + N-Acetyl-D-glucosamine(anhydrous)N-Acetylmuramic acid | cytosol | - | WP_049723600.1 | -
UM3PL: UDP-N-acetylmuramate:L-alanyl-gamma-D-glutamyl-meso-diaminopimelate ligase | L-alanine-D-glutamate-meso-2,6-diaminoheptanedioate + ATP + UDP-N-acetylmuramate -> ADP + H+ + Phosphate + UDP-N-acetylmuramoyl-L-alanyl-D-gamma-glutamyl-meso-2,6-diaminopimelate | cytosol | - | WP_049722711.1 | -
AGM3PH: N-Acetyl-D-glucosamine(anhydrous)N-Acetylmuramyl-tripeptide beta -1,4-N-acetylglucosaminidase | N-Acetyl-D-glucosamine(anhydrous)N-Acetylmuramyl-tripeptide + H2O -> N-Acetyl-D-glucosamine + 1,6-anhydrous-N-Acetylmuramyl-tripeptide | cytosol | - | - | -
AM3PA: Anhydrous-N-Acetylmuramyl-tripeptide amidase | 1,6-anhydrous-N-Acetylmuramyl-tripeptide + H2O -> L-alanine-D-glutamate-meso-2,6-diaminoheptanedioate + 1,6-anhydrous-N-Acetylmuramate | cytosol | - | WP_049723600.1 | -
MLTGY3pp: Murein lytic transglycosylase (murein3p3p) (periplasm) | Two linked disacharide tripeptide murein units (uncrosslinked, middle of chain) -> 2 N-Acetyl-D-glucosamine(anhydrous)N-Acetylmuramyl-tripeptide | periplasm | - | WP_049723692.1 or WP_084004997.1 or WP_084005076.1 or WP_084005135.1 or WP_084005276.1 | -

Genes: WP_049721506.1, WP_049723600.1, WP_049723547.1, WP_049721380.1, WP_049722620.1, WP_084005238.1, WP_049721479.1, WP_049723236.1, WP_049723582.1, WP_084005153.1, WP_049723692.1, WP_084004997.1, WP_084005076.1, WP_084005135.1, WP_084005276.1, WP_049722711.1